Xylan degradation in Streptomyces calidiresistens

Class: Glycan degradation. Proteins placed by automatic annotation (unreviewed entries).

Other members. Genes: FOE67_01885 (A0A7W3T0C2)
